One subsystem of EMBL GEMs Streptomyces atroolivaceus NRRL ISP 5137, a genome-scale metabolic model of Streptomyces atroolivaceus NRRL ISP 5137: 4 reactions and 2 genes.
The model file names no subsystems; reactions are grouped by the subsystem or pathway that their identifiers have in BiGG, VMH, KEGG or MetaCyc, so a group may be only a fragment of its pathway.

- 3 H+ + Malonyl-[acyl-carrier protein] + 2 NADPH + Octadecanoyl-ACP (n-C18:0ACP) -> Acyl carrier protein + CO2 + H2O + 2 NADP+ + Eicosanoyl-ACP (n-C20:0) in the cytosol. Fatty acid biosynthesis (n-C20:0), no gene assigned.
- Acetyl-CoA + 23 H+ + 8 Malonyl-CoA + 16 NADPH -> 8 CO2 + 9 CoA + 7 H2O + 16 NADP+ + Octadecanoate (n-C18:0) in the cytosol. B-ketoacyl synthetase (octadecanoate) (EC 2.3.1.41), encoded by fabF and ACWM3M_RS31860.
- Acetyl-CoA + 22 H+ + 8 Malonyl-CoA + 15 NADPH -> 8 CO2 + 9 CoA + 7 H2O + 15 NADP+ + Octadecenoate (n-C18:1) in the cytosol. B-ketoacyl synthetase (n-C18:1), encoded by fabF and ACWM3M_RS31860.
- Acetyl-CoA + 19 H+ + 7 Malonyl-CoA + 13 NADPH -> 7 CO2 + 8 CoA + 6 H2O + Hexadecenoate (n-C16:1) + 13 NADP+ in the cytosol. B-ketoacyl synthetase (n-C16:1), encoded by fabF and ACWM3M_RS31860.

Subsystem: Fatty acid synthesis